Organism: Idiomarina aquatica. Proteins placed by automatic annotation (unreviewed entries).

Sub-pathway: dUMP from dCTP (dUTP route)
Step 1 of 2: dCTP deaminase (EC 3.5.4.13). Genes: dcd (DEU29_101118, A0A4R6PRK1)
  dCTP + H2O + H(+) = dUTP + NH4(+) [RHEA:22680]

Pathway: dUMP biosynthesis (pyrimidine metabolism) in Idiomarina aquatica.
